Lipoprotein biosynthesis (diacylglyceryl transfer) in Asanoa hainanensis

Class: Protein modification. Proteins placed by automatic annotation (unreviewed entries).

Member: phosphatidylglycerol--prolipoprotein diacylglyceryl transferase (EC 2.5.1.145). Genes: lgt (SAMN05421812_108278, A0A239NGQ5)
  L-cysteinyl-[prolipoprotein] + a 1,2-diacyl-sn-glycero-3-phospho-(1'-sn-glycerol) = an S-1,2-diacyl-sn-glyceryl-L-cysteinyl-[prolipoprotein] + sn-glycerol 1-phosphate + H(+) [RHEA:56712]
